Thiamine biosynthesis in Pseudolysobacter antarcticus AQ6-296

Genome GCF_004168365.1 (Gammaproteobacteria); 6 of 11 orthologous groups present.

- ThiC, 4-amino-2-methyl-5-hydroxymethylpyrimidine (HMP) synthase ThiC (COG0422; EC 4.1.99.17): ELE36_RS01875 (WP_129831481.1, 626 aa)
  5-amino-1-(5-phospho-beta-D-ribosyl)imidazole + S-adenosyl-L-methionine = 4-amino-2-methyl-5-(phosphooxymethyl)pyrimidine + CO + 5'-deoxyadenosine + formate + L-methionine + 3 H(+)
- ThiD, Hydroxymethylpyrimidine/phosphomethylpyrimidine kinase (COG0351; EC 2.7.1.49;EC 2.7.4.7): ELE36_RS11505 (WP_242512252.1, 319 aa)
  4-amino-5-hydroxymethyl-2-methylpyrimidine + ATP = 4-amino-2-methyl-5-(phosphooxymethyl)pyrimidine + ADP + H(+); 4-amino-2-methyl-5-(phosphooxymethyl)pyrimidine + ATP = 4-amino-2-methyl-5-(diphosphooxymethyl)pyrimidine + ADP
- ThiS, Sulfur carrier protein ThiS (COG2104): ELE36_RS17095 (WP_129835429.1, 66 aa)
- ThiE, Thiamine monophosphate synthase (COG0352; EC 2.5.1.3): ELE36_RS01980 (WP_129836557.1, 207 aa), ELE36_RS03820 (WP_277987063.1, 313 aa)
  (1) 2-[(2R,5Z)-2-carboxy-4-methylthiazol-5(2H)-ylidene]ethyl phosphate + 4-amino-2-methyl-5-(diphosphooxymethyl)pyrimidine + 2 H(+) = thiamine phosphate + CO2 + diphosphate. (2) 2-(2-carboxy-4-methylthiazol-5-yl)ethyl phosphate + 4-amino-2-methyl-5-(diphosphooxymethyl)pyrimidine + 2 H(+) = thiamine phosphate + CO2 + diphosphate. (3) 4-methyl-5-(2-phosphooxyethyl)-thiazole + 4-amino-2-methyl-5-(diphosphooxymethyl)pyrimidine + H(+) = thiamine phosphate + diphosphate
- ThiG, Thiazole synthase ThiGH, ThiG subunit (COG2022; EC 2.8.1.10): ELE36_RS17100 (WP_129835431.1, 264 aa)
  [ThiS sulfur-carrier protein]-C-terminal-Gly-aminoethanethioate + 2-iminoacetate + 1-deoxy-D-xylulose 5-phosphate = [ThiS sulfur-carrier protein]-C-terminal Gly-Gly + 2-[(2R,5Z)-2-carboxy-4-methylthiazol-5(2H)-ylidene]ethyl phosphate + 2 H2O + H(+)
- ThiL, Thiamine monophosphate kinase (COG0611; EC 2.7.4.16): ELE36_RS03615 (WP_129831796.1, 316 aa)
  thiamine phosphate + ATP = thiamine diphosphate + ADP
Not found in this genome: ThiI (COG0301), ThiH (COG1060), ThiM (COG2145), ThiN (COG1564), ThiR (COG1992)
